# Glycerophospholipid metabolism - Arcobacter venerupis
KEGG pathway avp00564
Organism: Arcobacter venerupis (Prokaryotes > Bacteria > Campylobacterota > Arcobacter)
The steps and any description are KEGG's general ones. This genome's genes are matched to them by orthology.
Class: Metabolism > Lipid metabolism

[Phosphatidylethanolamine (PE) biosynthesis, PA => PS => PE (module M00093, complete in this genome)]
Step 1: Phosphatidate => CDP-diacylglycerol. CTP + Phosphatidate <=> Diphosphate + CDP-diacylglycerol (R01799, EC 2.7.7.41). Catalysed by phosphatidate cytidylyltransferase: cdsA (AVENP_0269).
Step 2: CDP-diacylglycerol => Phosphatidylserine. CDP-diacylglycerol + L-Serine <=> CMP + Phosphatidylserine (R01800, EC 2.7.8.8). Catalysed by CDP-diacylglycerol---serine O-phosphatidyltransferase: pssA (AVENP_1721).
Step 3: Phosphatidylserine => Phosphatidylethanolamine. Phosphatidylserine <=> Phosphatidylethanolamine + CO2 (R02055, EC 4.1.1.65). Catalysed by phosphatidylserine decarboxylase: psd (AVENP_2895).

[Further reactions]
  1,2-Diacyl-sn-glycerol => Phosphatidate. ATP + 1,2-Diacyl-sn-glycerol <=> ADP + Phosphatidate (R02240, EC 2.7.1.107). Catalysed by diacylglycerol kinase (ATP): dgkA (AVENP_3135).
  Phosphatidylcholine => 1-Acyl-sn-glycero-3-phosphocholine. Phosphatidylcholine + H2O <=> 1-Acyl-sn-glycero-3-phosphocholine + Fatty acid (R01315, EC 3.1.1.4). Catalysed by phospholipase A1/A2: pldA (AVENP_2061).
  Phosphatidylcholine => 2-Acyl-sn-glycero-3-phosphocholine. Phosphatidylcholine + H2O <=> 2-Acyl-sn-glycero-3-phosphocholine + Fatty acid (R01316, EC 3.1.1.32). Catalysed by phospholipase A1/A2: pldA.
  sn-Glycerol 3-phosphate <=> Glycerone phosphate. sn-Glycerol 3-phosphate + NAD+ <=> Glycerone phosphate + NADH + H+ (R00842, EC 1.1.1.94). Catalysed by glycerol-3-phosphate dehydrogenase (NAD(P)+): gpsA (AVENP_0094).
  1-Acyl-sn-glycerol 3-phosphate => Phosphatidate. Phosphatidate + CoA <=> 1-Acyl-sn-glycerol 3-phosphate + Acyl-CoA (R02241, EC 2.3.1.51). Catalysed by 1-acyl-sn-glycerol-3-phosphate acyltransferase: AVENP_1932, plsC (AVENP_2817).
  sn-Glycerol 3-phosphate <=> Glycerone phosphate. sn-Glycerol 3-phosphate + NADP+ <=> Glycerone phosphate + NADPH + H+ (R00844, EC 1.1.1.94). Catalysed by glycerol-3-phosphate dehydrogenase (NAD(P)+): gpsA.
  sn-Glycerol 3-phosphate <=> Glycerone phosphate. sn-Glycerol 3-phosphate + FAD <=> Glycerone phosphate + FADH2 (R00848, EC 1.1.5.3). Catalysed by glycerol-3-phosphate dehydrogenase: AVENP_0885.
  sn-Glycerol 3-phosphate => 1-Acyl-sn-glycerol 3-phosphate. Acyl phosphate + sn-Glycerol 3-phosphate <=> 1-Acyl-sn-glycerol 3-phosphate + Orthophosphate (R12241, EC 2.3.1.275). Catalysed by acyl phosphate:glycerol-3-phosphate acyltransferase: plsY (AVENP_2762).
  Phosphatidylserine => 2-Acyl-sn-glycero-3-phosphoserine. Phosphatidylserine + H2O <=> 2-Acyl-sn-glycero-3-phosphoserine + Fatty acid (R04034, EC 3.1.1.32). Catalysed by phospholipase A1/A2: pldA.
  Ethanolamine <=> Acetaldehyde. Ethanolamine <=> Acetaldehyde + Ammonia (R00749, EC 4.3.1.7). Catalysed by ethanolamine ammonia-lyase large subunit: eutB (AVENP_2089); ethanolamine ammonia-lyase small subunit: eutC (AVENP_2088).
  Phosphatidylethanolamine => 1-Acyl-sn-glycero-3-phosphoethanolamine. Phosphatidylethanolamine + H2O <=> 1-Acyl-sn-glycero-3-phosphoethanolamine + Fatty acid (R02053, EC 3.1.1.4). Catalysed by phospholipase A1/A2: pldA.
  Phosphatidylethanolamine => 2-Acyl-sn-glycero-3-phosphoethanolamine. Phosphatidylethanolamine + H2O <=> 2-Acyl-sn-glycero-3-phosphoethanolamine + Fatty acid (R02054, EC 3.1.1.32). Catalysed by phospholipase A1/A2: pldA.
  2-Acyl-sn-glycero-3-phosphoethanolamine => Phosphatidylethanolamine. Acyl-[acyl-carrier protein] + 2-Acyl-sn-glycero-3-phosphoethanolamine <=> Acyl-carrier protein + Phosphatidylethanolamine (R04864, EC 2.3.1.40). Catalysed by acyl-[acyl-carrier-protein]-phospholipid O-acyltransferase / long-chain-fatty-acid--[acyl-carrier-protein] ligase: aas (AVENP_0329).
  CDP-diacylglycerol => Phosphatidylglycerophosphate. CDP-diacylglycerol + sn-Glycerol 3-phosphate <=> CMP + Phosphatidylglycerophosphate (R01801, EC 2.7.8.5). Catalysed by CDP-diacylglycerol---glycerol-3-phosphate 3-phosphatidyltransferase: pgsA (AVENP_2043).
  Phosphatidylglycerophosphate => Phosphatidylglycerol. Phosphatidylglycerophosphate + H2O <=> Phosphatidylglycerol + Orthophosphate (R02029, EC 3.1.3.27). Catalysed by phosphatidylglycerophosphatase A: pgpA (AVENP_0185).

[Modules complete in this genome]
  Phosphatidylethanolamine (PE) biosynthesis, PA => PS => PE (M00093)
